One subsystem of AGORA2 Coprobacillus sp 8 2 54BFAA, a genome-scale metabolic model of Coprobacillus sp 8 2 54BFAA, version 2.01: 5 reactions and 6 genes.

- H+ + (S)-lactaldehyde + NADH <-> (S)-propane-1,2-diol + NAD+ in the cytosol. lacaldehyde reductase (S-propane-1,2-diol forming) (EC 1.1.1.77), encoded by HMPREF0978_RS14860. Rhea 15936; KEGG R02258; MetaNetX MNXR95714.
- 2-phosphonatoglycolate(3-) + H2O -> glycolate + phosphate in the cytosol. Phosphoglycolate Phosphatase (EC 3.1.3.18), encoded by HMPREF0978_RS10035 or HMPREF0978_RS04000. MetaNetX MNXR4193.
- L-tartrate -> H2O + Oxaloacetate in the cytosol. L(+)-tartrate dehydratase (EC 4.2.1.32), encoded by HMPREF0978_RS01210 or HMPREF0978_RS01205. MetaNetX MNXR8544.
- 2-Hydroxy-3-oxopropanoate + H+ + NADH -> D-glycerate + NAD+ in the cytosol. tartronate semialdehyde reductase irreversible, encoded by HMPREF0978_RS07125.
- 2-Hydroxy-3-oxopropanoate + H+ + NADPH <-> D-glycerate + NADP+ in the cytosol. tartronate semialdehyde reductase, NADP (EC 1.1.1.60), encoded by HMPREF0978_RS07125. MetaNetX MNXR6034.

Genes: HMPREF0978_RS14860, HMPREF0978_RS10035, HMPREF0978_RS04000, HMPREF0978_RS01210, HMPREF0978_RS01205, HMPREF0978_RS07125

Subsystem: Glyoxylate and dicarboxylate metabolism